DNA replication - Methanocaldococcus infernus
KEGG pathway mif03030
Organism: Methanocaldococcus infernus (Prokaryotes > Archaea > Methanobacteriota > Methanocaldococcus)
Projected from a reference pathway through KEGG orthologs, so not all of it need apply to this organism.
Class: Genetic Information Processing > Replication and repair

[Genes]
* Metin_0779: TOPRIM domain protein [K02316; EC 2.7.7.101]
* Metin_0197: ribonuclease HII [K03470; EC 3.1.26.4]
* Metin_1246: DNA polymerase Pol2 [K02319; EC 2.7.7.7]
* Metin_0461: DNA-directed DNA polymerase [K02323; EC 2.7.7.7]
* Metin_1333: DNA polymerase II, large subunit DP2 [K02322; EC 2.7.7.7]
* Metin_0195: MCM family protein [K10726; EC 5.6.2.3]
* Metin_1050: MCM family protein [K10726; EC 5.6.2.3]
* Metin_1125: DNA primase, small subunit [K02683; EC 2.7.7.102]
* Metin_0460: DNA primase, large subunit [K18882]
* Metin_0528: nucleic acid binding OB-fold tRNA/helicase-type [K07466]
* Metin_0778: proliferating cell nuclear antigen PcnA [K04802]
* Metin_1166: Replication factor C [K04801]
* Metin_0253: AAA ATPase central domain protein [K04800]
* Metin_0300: flap structure-specific endonuclease [K04799; EC 3.1.-.-]
* Metin_0801: DNA ligase I, ATP-dependent Dnl1 [K10747; EC 6.5.1.1, 6.5.1.6, 6.5.1.7]
